EMBL GEMs Salinibacter ruber DSM 13855 DSM 13855 M31: Phosphate and sulfur
Organism: Salinibacter ruber DSM 13855 DSM 13855 M31
3 reactions and 1 gene.
The model file names no subsystems; reactions are grouped by the subsystem or pathway that their identifiers have in BiGG, VMH, KEGG or MetaCyc, so a group may be only a fragment of its pathway.

reaction | equation | compartment | EC | gene rule | PMID
FDMO_1: FmnRD dependent monooxygenase  methanesulfonate | Methanesulfonate + O2 + Flavin mononucleotide reduced → Formaldehyde + FMN + H+ + H2O + Sulfite | cytosol | - | YP_446429.1 | -
FDMO3_1: FMN dependent monooxygenase  hexanesulfonate | O2 + Flavin mononucleotide reduced + Hexanesulfonate → FMN + H+ + H2O + Sulfite + Hexanal | cytosol | - | YP_446429.1 | -
FDMO4_1: FMN dependent monooxygenase  taurine | O2 + Taurine + Flavin mononucleotide reduced → FMN + H+ + H2O + Sulfite + Aminoacetaldehyde | cytosol | - | YP_446429.1 | -